MapMan bin: Photosynthesis > photophosphorylation > chlororespiration > NADH dehydrogenase-like (NDH) complex > assembly and maintenance > assembly factor (CRR9)
Species: Oryza sativa Kitaake
Database: MapMan bin assignment (PLAZA 5.0)
Identifier: 1.1.8.1.6.10
Parent bin: Photosynthesis > photophosphorylation > chlororespiration > NADH dehydrogenase-like (NDH) complex > assembly and maintenance

Genes assigned to this bin (1):
- OsKitaake04g277200
